# Amino acid metabolism > biosynthesis > shikimate family > tryptophan > anthranilate synthase heterodimer > subunit alpha

Organism: Elaeis guineensis
Source: MapMan bin assignment (PLAZA 5.0)

Genes assigned to this bin (2):
- p5.00_sc00084_p0024
- p5.00_sc00245_p0002

Identifier: 4.1.5.3.1.1
Parent bin: Amino acid metabolism > biosynthesis > shikimate family > tryptophan > anthranilate synthase heterodimer
